Terpenoid backbone biosynthesis - Treponema sp. OMZ 838
KEGG pathway trm00900
Organism: Treponema sp. OMZ 838 (Prokaryotes > Bacteria > Spirochaetota > Treponema)
Genes are placed on KEGG's reference pathway by orthology. The organism may not use every step.
Class: Metabolism > Metabolism of terpenoids and polyketides

[C5 isoprenoid biosynthesis, non-mevalonate pathway (module M00096, partly present)]
(1) D-Glyceraldehyde 3-phosphate + Pyruvate <=> 1-Deoxy-D-xylulose 5-phosphate. Pyruvate + D-Glyceraldehyde 3-phosphate <=> 1-Deoxy-D-xylulose 5-phosphate + CO2 (R05636, EC 2.2.1.7). Catalysed by 1-deoxy-D-xylulose-5-phosphate synthase: JO41_07755.
(2) 1-Deoxy-D-xylulose 5-phosphate => 2-C-Methyl-D-erythritol 4-phosphate. 2-C-Methyl-D-erythritol 4-phosphate + NADP+ <=> 1-Deoxy-D-xylulose 5-phosphate + NADPH + H+ (R05688, EC 1.1.1.267). Catalysed by 1-deoxy-D-xylulose-5-phosphate reductoisomerase: JO41_11220.
(3) 2-C-Methyl-D-erythritol 4-phosphate => 4-(Cytidine 5'-diphospho)-2-C-methyl-D-erythritol. 2-C-Methyl-D-erythritol 4-phosphate + CTP <=> 4-(Cytidine 5'-diphospho)-2-C-methyl-D-erythritol + Diphosphate (R05633, EC 2.7.7.60). Catalysed by 2-C-methyl-D-erythritol 4-phosphate cytidylyltransferase: JO41_03775.
(4) 4-(Cytidine 5'-diphospho)-2-C-methyl-D-erythritol => 2-Phospho-4-(cytidine 5'-diphospho)-2-C-methyl-D-erythritol. 4-(Cytidine 5'-diphospho)-2-C-methyl-D-erythritol + ATP <=> 2-Phospho-4-(cytidine 5'-diphospho)-2-C-methyl-D-erythritol + ADP (R05634, EC 2.7.1.148). Catalysed by 4-diphosphocytidyl-2-C-methyl-D-erythritol kinase: JO41_09810.
(5) 2-Phospho-4-(cytidine 5'-diphospho)-2-C-methyl-D-erythritol => 2-C-Methyl-D-erythritol 2,4-cyclodiphosphate. 2-Phospho-4-(cytidine 5'-diphospho)-2-C-methyl-D-erythritol <=> 2-C-Methyl-D-erythritol 2,4-cyclodiphosphate + CMP (R05637, EC 4.6.1.12). Catalysed by 2-C-methyl-D-erythritol 2,4-cyclodiphosphate synthase: JO41_03780.
(6) 2-C-Methyl-D-erythritol 2,4-cyclodiphosphate => 1-Hydroxy-2-methyl-2-butenyl 4-diphosphate. 2-C-Methyl-D-erythritol 2,4-cyclodiphosphate + 2 Reduced ferredoxin <=> 1-Hydroxy-2-methyl-2-butenyl 4-diphosphate + H2O + 2 Oxidized ferredoxin (R08689, EC 1.17.7.1). Catalysed by (E)-4-hydroxy-3-methylbut-2-enyl-diphosphate synthase: JO41_10215. Alternatively: 1-Hydroxy-2-methyl-2-butenyl 4-diphosphate + H2O + Oxidized flavodoxin <=> 2-C-Methyl-D-erythritol 2,4-cyclodiphosphate + Reduced flavodoxin (R10859, EC 1.17.7.3). Catalysed by (E)-4-hydroxy-3-methylbut-2-enyl-diphosphate synthase: JO41_10215.
(7) 1-Hydroxy-2-methyl-2-butenyl 4-diphosphate => Isopentenyl diphosphate. 1-Hydroxy-2-methyl-2-butenyl 4-diphosphate + 2 Reduced ferredoxin + 2 H+ <=> Isopentenyl diphosphate + 2 Oxidized ferredoxin + H2O (R05884, EC 1.17.7.4). Catalysed by 4-hydroxy-3-methylbut-2-en-1-yl diphosphate reductase: JO41_11815.
(8) Isopentenyl diphosphate <=> Dimethylallyl diphosphate. Reaction R01123. No gene is listed for this step.

[Further reactions]
Acetyl-CoA <=> Acetoacetyl-CoA. 2 Acetyl-CoA <=> CoA + Acetoacetyl-CoA (R00238, EC 2.3.1.9). Catalysed by acetyl-CoA C-acetyltransferase: JO41_10320.
1-Hydroxy-2-methyl-2-butenyl 4-diphosphate => Dimethylallyl diphosphate. Dimethylallyl diphosphate + 2 Oxidized ferredoxin + H2O <=> 1-Hydroxy-2-methyl-2-butenyl 4-diphosphate + 2 Reduced ferredoxin + 2 H+ (R08210, EC 1.17.7.4). Catalysed by 4-hydroxy-3-methylbut-2-en-1-yl diphosphate reductase: JO41_11815.
trans,trans-Farnesyl diphosphate => di-trans,poly-cis-Undecaprenyl diphosphate. trans,trans-Farnesyl diphosphate + 8 Isopentenyl diphosphate <=> di-trans,poly-cis-Undecaprenyl diphosphate + 8 Diphosphate (R06447, EC 2.5.1.31). Catalysed by undecaprenyl diphosphate synthase: JO41_11210.
